Pathway: Pantothenate and CoA biosynthesis - Candidatus Hamiltonella defensa (Acyrthosiphon pisum)
KEGG pathway hde00770
Organism: Candidatus Hamiltonella defensa (Acyrthosiphon pisum) (Prokaryotes > Bacteria > Enterobacteria > Williamhamiltonella)
Genes are placed on KEGG's reference pathway by orthology. The organism may not use every step.
Class: Metabolism > Metabolism of cofactors and vitamins

[Coenzyme A biosynthesis, pantothenate => CoA (module M00120, complete in this genome)]
1. Pantothenate => D-4'-Phosphopantothenate. ATP + Pantothenate <=> ADP + D-4'-Phosphopantothenate (R03018, EC 2.7.1.33). Catalysed by type I pantothenate kinase: coaA (HDEF_1738).
2. D-4'-Phosphopantothenate => (R)-4'-Phosphopantothenoyl-L-cysteine. CTP + D-4'-Phosphopantothenate + L-Cysteine <=> CMP + Diphosphate + (R)-4'-Phosphopantothenoyl-L-cysteine (R04231, EC 6.3.2.5). Catalysed by phosphopantothenoylcysteine decarboxylase / phosphopantothenate---cysteine ligase: dfp (HDEF_2317).
3. (R)-4'-Phosphopantothenoyl-L-cysteine => Pantetheine 4'-phosphate. (R)-4'-Phosphopantothenoyl-L-cysteine <=> Pantetheine 4'-phosphate + CO2 (R03269, EC 4.1.1.36). Catalysed by phosphopantothenoylcysteine decarboxylase / phosphopantothenate---cysteine ligase: dfp.
4. Pantetheine 4'-phosphate <=> Dephospho-CoA. ATP + Pantetheine 4'-phosphate <=> Diphosphate + Dephospho-CoA (R03035, EC 2.7.7.3). Catalysed by pantetheine-phosphate adenylyltransferase: coaD (HDEF_1812).
5. Dephospho-CoA => CoA. ATP + Dephospho-CoA <=> ADP + CoA (R00130, EC 2.7.1.24). Catalysed by dephospho-CoA kinase: coaE (HDEF_0296).

[Further reactions]
* CoA + Apo-[acyl-carrier protein] => Acyl-carrier protein + Adenosine 3',5'-bisphosphate. CoA + Apo-[acyl-carrier protein] <=> Adenosine 3',5'-bisphosphate + Acyl-carrier protein (R01625, EC 2.7.8.7). Catalysed by holo-[acyl-carrier protein] synthase: acpS (HDEF_2292).
* Pantetheine => Pantetheine 4'-phosphate. ATP + Pantetheine <=> ADP + Pantetheine 4'-phosphate (R02971, EC 2.7.1.33). Catalysed by type I pantothenate kinase: coaA.
* N-((R)-Pantothenoyl)-L-cysteine => (R)-4'-Phosphopantothenoyl-L-cysteine. ATP + N-((R)-Pantothenoyl)-L-cysteine <=> ADP + (R)-4'-Phosphopantothenoyl-L-cysteine (R04391, EC 2.7.1.33). Catalysed by type I pantothenate kinase: coaA.

[Modules complete in this genome]
* Coenzyme A biosynthesis, pantothenate => CoA (M00120)
